N(7)-methylguanine-tRNA biosynthesis in [Clostridium] leptum DSM 753

Class: tRNA modification. Proteins placed by automatic annotation (unreviewed entries).

Member: tRNA (guanine(46)-N(7))-methyltransferase (EC 2.1.1.33). Genes: trmB (CH238_00505, A7VTT1)
  guanosine(46) in tRNA + S-adenosyl-L-methionine = N(7)-methylguanosine(46) in tRNA + S-adenosyl-L-homocysteine [RHEA:42708]
